KCNK4: predicted functional interactions
Reactome functional interaction network. Organism: Homo sapiens.

KCNK4 has a predicted functional interaction (classifier score) with KCNK10 (0.89).